MapMan bin: Cytoskeleton organisation > nuclear dynamics > nuclear shape determination > CRWN-interacting protein (KAKU4)
Species: Oryza sativa Japonica Group
Database: MapMan bin assignment (MapMan store resource 541)
Identifier: 20.4.3.2
Parent bin: Cytoskeleton organisation > nuclear dynamics > nuclear shape determination

Genes assigned to this bin (3):
- LOC4341725 (uncharacterized LOC4341725)
- LOC4328483 (uncharacterized LOC4328483)
- LOC4337256 (uncharacterized LOC4337256)
